# Cyanoamino acid metabolism - Sphingobium cloacae
KEGG pathway sclo00460
Organism: Sphingobium cloacae (Prokaryotes > Bacteria > Alphaproteobacteria > Sphingobium)
Derived from the reference map by orthology, which does not show that the pathway is active here.
Only part of this genome's gene assignments is listed here.
Class: Metabolism > Metabolism of other amino acids

[Reactions]
  alpha-Aminopropiononitrile => Alanine. alpha-Aminopropiononitrile + 2 H2O <=> Alanine + Ammonia (R03542, EC 3.5.5.1). Catalysed by nitrilase: SCLO_1003220.
  gamma-Amino-gamma-cyanobutanoate => Glutamate. gamma-Amino-gamma-cyanobutanoate + 2 H2O <=> Glutamate + Ammonia (R01887, EC 3.5.5.1). Catalysed by nitrilase: SCLO_1003220.
  L-Asparagine => L-Aspartate. L-Asparagine + H2O <=> L-Aspartate + Ammonia (R00485, EC 3.5.1.1). Catalysed by L-asparaginase: SCLO_1030470.
  3-Cyano-L-alanine => gamma-Glutamyl-beta-cyanoalanine. 3-Cyano-L-alanine + L-Glutamate <=> gamma-Glutamyl-beta-cyanoalanine + H2O (R03970, EC 2.3.2.2). Catalysed by gamma-glutamyltranspeptidase / glutathione hydrolase: SCLO_1019780.
  3-Aminopropiononitrile => gamma-Glutamyl-beta-aminopropiononitrile. 3-Aminopropiononitrile + L-Glutamate <=> gamma-Glutamyl-beta-aminopropiononitrile + H2O (R03971, EC 2.3.2.2). Catalysed by gamma-glutamyltranspeptidase / glutathione hydrolase: SCLO_1019780.
  Dhurrin => (S)-4-Hydroxymandelonitrile. Dhurrin + H2O <=> (S)-4-Hydroxymandelonitrile + beta-D-Glucose (R10035, EC 3.2.1.21). Catalysed by beta-glucosidase: SCLO_1032770.
  Glycine <=> L-Serine. 5,10-Methylenetetrahydrofolate + Glycine + H2O <=> Tetrahydrofolate + L-Serine (R00945, EC 2.1.2.1). Catalysed by glycine hydroxymethyltransferase: SCLO_1005980.
  Prunasin => Mandelonitrile. Prunasin + H2O <=> Mandelonitrile + D-Glucose (R02558, EC 3.2.1.21). Catalysed by beta-glucosidase: SCLO_1032770.
  Amygdalin => Prunasin. Prunasin + D-Glucose <=> Amygdalin + H2O (R02985, EC 3.2.1.21). Catalysed by beta-glucosidase: SCLO_1032770.
  Lotaustralin => (2R)-2-Hydroxy-2-methylbutanenitrile. Lotaustralin + H2O <=> (2R)-2-Hydroxy-2-methylbutanenitrile + beta-D-Glucose (R10039, EC 3.2.1.21). Catalysed by beta-glucosidase: SCLO_1032770.
  Linamarin => Acetone cyanohydrin. Linamarin + H2O <=> Acetone cyanohydrin + beta-D-Glucose (R10040, EC 3.2.1.21). Catalysed by beta-glucosidase: SCLO_1032770.
